One carbon pool by folate in Bacillus sanguinis
Subsystem of 2817476.3 (emmamglass/ProbioticsAndWomensHealth), a genome-scale metabolic model of Bacillus sanguinis. It holds 15 reactions and 13 genes.
The model file names no subsystems; reactions are grouped by the subsystem or pathway that their identifiers have in BiGG, VMH, KEGG or MetaCyc, so a group may be only a fragment of its pathway.
Gene identifiers with a prefix, such as btro:FJR70_15115, appear to be sequence matches in KEGG and can belong to other species.

1. 5-Formyltetrahydrofolate Cyclo-Ligase, EC 6.3.3.2
   5-Formyltetrahydrofolate + ATP => ADP + Phosphate + 5-10-Methenyltetrahydrofolate  (cytosol)
   Genes: btro:FJR70_15115

2. Methenyltetrahydrofolate Cyclohydrolase, EC 3.5.4.9
   H+ + 10-Formyltetrahydrofolate <=> 5-10-Methenyltetrahydrofolate + H2O  (cytosol)
   Genes: bcef:BcrFT9_03281

3. Methylenetetrahydrofolate Dehydrogenase (Nadp+), EC 1.5.1.5
   NADPH + 5-10-Methenyltetrahydrofolate <=> NADP + 5-10-Methylenetetrahydrofolate  (cytosol)
   Genes: bcef:BcrFT9_03281

4. 5-Methyltetrahydrofolate:Nad+ Oxidoreductase, EC 1.5.1.20
   NADH + H+ + 5-10-Methylenetetrahydrofolate <=> NAD + 5-Methyltetrahydrofolate  (cytosol)
   Genes: bbar:RHAL1_02630 or sags:SaSA20_1663

5. 5,10-methylenetetrahydrofolate reductase (FADH)-(NADP), EC 1.5.1.20
   NADPH + H+ + 5-10-Methylenetetrahydrofolate <=> NADP + 5-Methyltetrahydrofolate  (cytosol)
   Genes: bbar:RHAL1_02630 or sags:SaSA20_1663

6. N2-Formyl-N1-(5-phospho-D-ribosyl)glycinamide formyltransferase, EC 2.1.2.2
   N-Formyl-GAR + 2 H+ + Tetrahydrofolate <=> H2O + 5-10-Methenyltetrahydrofolate + GAR  (cytosol)
   Genes: bty:Btoyo_3011

7. RXN-6321, EC 2.1.2.10
   H+ + 5-Formyltetrahydrofolate => H2O + 5-10-Methenyltetrahydrofolate  (cytosol)
   Genes: bcx:BCA_4336

8. 10-Formyltetrahydrofolate:L-methionyl-tRNA N-formyltransferase, EC 2.1.2.9
   10-Formyltetrahydrofolate + L-Methionyl-tRNA <=> N-Formylmethionyl-tRNA + H+ + Tetrahydrofolate  (cytosol)
   Genes: esi:Exig_1926 or bcr:BCAH187_A3914 or eat:EAT1b_2867

9. 5,6,7,8-Tetrahydrofolate:Nadp+ Oxidoreductase, EC 1.5.1.3
   Folate + 2 NADPH + 2 H+ <=> 2 NADP + Tetrahydrofolate  (cytosol)
   Genes: bcer:BCK_23635 or tpt:Tpet_1150

10. 5,6,7,8-tetrahydrofolate:NADP+ oxidoreductase, EC 1.5.1.3
   NADP + Tetrahydrofolate <=> NADPH + H+ + Dihydrofolate  (cytosol)
   Genes: bcer:BCK_23635 or tpt:Tpet_1150

11. Dihydrofolate:NAD+ oxidoreductase, EC 1.5.1.3
   Dihydrofolate + NAD <=> NADH + H+ + Folate  (cytosol)
   Genes: bcer:BCK_23635 or tpt:Tpet_1150

12. 5,6,7,8-Tetrahydrofolate:NAD+ oxidoreductase, EC 1.5.1.3
   2 NAD + Tetrahydrofolate <=> 2 NADH + 2 H+ + Folate  (cytosol)
   Genes: bcer:BCK_23635 or tpt:Tpet_1150

13. Dihydrofolate:NADP+ oxidoreductase, EC 1.5.1.3
   NADP + Dihydrofolate <=> NADPH + H+ + Folate  (cytosol)
   Genes: bcer:BCK_23635 or tpt:Tpet_1150

14. 5,6,7,8-Tetrahydrofolate:NAD+ oxidoreductase, EC 1.5.1.3
   NADH + H+ + Dihydrofolate <=> NAD + Tetrahydrofolate  (cytosol)
   Genes: bcer:BCK_23635 or tpt:Tpet_1150

15. Formate--Tetrahydrofolate Ligase, EC 6.3.4.3
   ATP + Formate + Tetrahydrofolate <=> ADP + Phosphate + 10-Formyltetrahydrofolate  (cytosol)
   Genes: btl:BALH_1871 or asac:ATHSA_0965